Organism: Cryobacterium frigoriphilum. Proteins placed by automatic annotation (unreviewed entries).

Sub-pathway: N(2)-acetyl-L-ornithine from L-glutamate
Step 1 of 4: amino-acid N-acetyltransferase (EC 2.3.1.1); glutamate N-acetyltransferase (EC 2.3.1.35). Genes: argJ (E3T55_06355, A0A4V3IRJ0)
  L-glutamate + acetyl-CoA = N-acetyl-L-glutamate + CoA + H(+) [RHEA:24292]
  N(2)-acetyl-L-ornithine + L-glutamate = N-acetyl-L-glutamate + L-ornithine [RHEA:15349]
Step 2 of 4: acetylglutamate kinase (EC 2.7.2.8). Genes: argB (E3T55_06350, A0A4R9A4N5)
  N-acetyl-L-glutamate + ATP = N-acetyl-L-glutamyl 5-phosphate + ADP [RHEA:14629]
Step 3 of 4: N-acetyl-gamma-glutamyl-phosphate reductase (EC 1.2.1.38). Genes: argC (E3T55_06360, A0A4R9A577)
  N-acetyl-L-glutamate 5-semialdehyde + phosphate + NADP(+) = N-acetyl-L-glutamyl 5-phosphate + NADPH + H(+) [RHEA:21588]
Step 4 of 4: acetylornithine transaminase (EC 2.6.1.11). Genes: argD (E3T55_06345, A0A4R9A510)
  N(2)-acetyl-L-ornithine + 2-oxoglutarate = N-acetyl-L-glutamate 5-semialdehyde + L-glutamate [RHEA:18049]

Sub-pathway: carbamoyl phosphate from bicarbonate
Step 1 of 1: carbamoyl-phosphate synthase (glutamine-hydrolyzing) (EC 6.3.5.5). Genes: carA (E3T55_15725, A0A4R8ZV57)
  hydrogencarbonate + L-glutamine + 2 ATP + H2O = carbamoyl phosphate + L-glutamate + 2 ADP + phosphate + 2 H(+) [RHEA:18633]
  L-glutamine + H2O = L-glutamate + NH4(+) [RHEA:15889]
Step 1 of 1: carbamoyl-phosphate synthase (glutamine-hydrolyzing) (EC 6.3.5.5); carbamoyl-phosphate synthase (ammonia) (EC 6.3.4.16). Genes: carB (E3T55_15720, A0A4R8ZVF8)
  hydrogencarbonate + L-glutamine + 2 ATP + H2O = carbamoyl phosphate + L-glutamate + 2 ADP + phosphate + 2 H(+) [RHEA:18633]
  hydrogencarbonate + NH4(+) + 2 ATP = carbamoyl phosphate + 2 ADP + phosphate + 2 H(+) [RHEA:18029]

Sub-pathway: L-arginine from L-ornithine and carbamoyl phosphate
Step 2 of 3: argininosuccinate synthase (EC 6.3.4.5). Genes: argG (E3T55_06305, A0A4V3IRI8)
  L-citrulline + L-aspartate + ATP = 2-(N(omega)-L-arginino)succinate + AMP + diphosphate + H(+) [RHEA:10932]
Step 3 of 3: argininosuccinate lyase (EC 4.3.2.1). Genes: argH (E3T55_06300, A0A4R9A4M5)
  2-(N(omega)-L-arginino)succinate = fumarate + L-arginine [RHEA:24020]

Pathway: L-arginine biosynthesis (amino-acid biosynthesis) in Cryobacterium frigoriphilum.
